# Protein homeostasis > proteolysis > serine-type peptidase activities > chloroplast Clp-type protease complex > adaptor component ClpS

Organism: Erigeron canadensis
Source: MapMan bin assignment (PLAZA 5.0)

Genes assigned to this bin (1):
- ECA246G4193

Identifier: 19.4.2.9.6
Parent bin: Protein homeostasis > proteolysis > serine-type peptidase activities > chloroplast Clp-type protease complex
